Riboflavin biosynthesis in Granulicella pectinivorans

Class: Cofactor biosynthesis. Proteins placed by automatic annotation (unreviewed entries).

Sub-pathway: 2-hydroxy-3-oxobutyl phosphate from D-ribulose 5-phosphate
Step 1 of 1: 3,4-dihydroxy-2-butanone-4-phosphate synthase (EC 4.1.99.12). Genes: ribB (SAMN05421771_2881, A0A1I6MKM7)
  D-ribulose 5-phosphate = (2S)-2-hydroxy-3-oxobutyl phosphate + formate + H(+) [RHEA:18457]

Sub-pathway: 5-amino-6-(D-ribitylamino)uracil from GTP
Step 1 of 4: GTP cyclohydrolase II (EC 3.5.4.25). Genes: ribA (SAMN05421771_3485, A0A1I6MS46)
  GTP + 4 H2O = 2,5-diamino-6-hydroxy-4-(5-phosphoribosylamino)-pyrimidine + formate + 2 phosphate + 3 H(+) [RHEA:23704]
Step 2 of 4: diaminohydroxyphosphoribosylaminopyrimidine deaminase (EC 3.5.4.26); 5-amino-6-(5-phosphoribosylamino)uracil reductase (EC 1.1.1.193). Genes: SAMN05421771_3819 (A0A1I6MYK7)
  2,5-diamino-6-hydroxy-4-(5-phosphoribosylamino)-pyrimidine + H2O + H(+) = 5-amino-6-(5-phospho-D-ribosylamino)uracil + NH4(+) [RHEA:21868]
  5-amino-6-(5-phospho-D-ribitylamino)uracil + NADP(+) = 5-amino-6-(5-phospho-D-ribosylamino)uracil + NADPH + H(+) [RHEA:17845]

Sub-pathway: riboflavin from 2-hydroxy-3-oxobutyl phosphate and 5-amino-6-(D-ribitylamino)uracil
Step 1 of 2: 6,7-dimethyl-8-ribityllumazine synthase (EC 2.5.1.78). Genes: ribH (SAMN05421771_3915, A0A1I6MYU1)
  (2S)-2-hydroxy-3-oxobutyl phosphate + 5-amino-6-(D-ribitylamino)uracil = 6,7-dimethyl-8-(1-D-ribityl)lumazine + phosphate + 2 H2O + H(+) [RHEA:26152]
